Pyrimidine metabolism in Muribaculaceae bacterium sp8 (metagenomic species pangenome msp_0680c)
Subsystem of Gut microbiome atlas model msp_0680c, a genome-scale metabolic model of Muribaculaceae bacterium sp8 (metagenomic species pangenome msp_0680c). It holds 38 reactions.
The model file names no subsystems; reactions are grouped by the subsystem or pathway that their identifiers have in BiGG, VMH, KEGG or MetaCyc, so a group may be only a fragment of its pathway.

reaction | equation | compartment | EC | gene rule | PMID
rxn00362: Cytidine-5'-monophosphate phosphoribo(deoxyribo)hydrolase | H2O + CMP ⇌ ribose-5-phosphate + Cytosine | cytosol | 3.2.2.10 | - | -
rxn00363: Cytidine-5'-monophosphate phosphohydrolase | H2O + CMP → Phosphate + H+ + Cytidine | cytosol | 3.1.3.5, 3.1.3.5 | - | -
rxn00365: ATP:cytidine 5'-phosphotransferase | ATP + Cytidine → ADP + CMP | cytosol | 2.7.1.48 | - | -
rxn00368: UTP:cytidine 5'-phosphotransferase | UTP + Cytidine → UDP + CMP | cytosol | 2.7.1.48 | - | -
rxn00369: GTP:cytidine 5'-phosphotransferase | GTP + Cytidine → GDP + CMP | cytosol | 2.7.1.48 | - | -
rxn00707: ITP:cytidine 5'-phosphotransferase | ITP + Cytidine → CMP + IDP | cytosol | 2.7.1.48 | - | -
rxn01368: Cytidine aminohydrolase | H2O + H+ + Cytidine → NH3 + Uridine | cytosol | 3.5.4.5 | - | -
rxn00709: ATP:uridine 5'-phosphotransferase | ATP + Uridine → ADP + UMP | cytosol | 2.7.1.48 | - | -
rxn00119: ATP:nucleoside-phosphate phosphotransferase | ATP + UMP ⇌ ADP + UDP | cytosol | 2.7.4.4, 2.7.4.14, 2.7.4.22, 2.7.4.- | - | -
rxn00708: Uridine 5'-monophosphate phosphohydrolase | H2O + UMP → Phosphate + H+ + Uridine | cytosol | 3.1.3.5, 3.1.3.5 | - | -
rxn00712: UTP:uridine 5'-phosphotransferase | UTP + Uridine → UDP + UMP | cytosol | 2.7.1.48 | - | -
rxn00710: Orotidine-5'-phosphate carboxy-lyase | H+ + Orotidylic acid ⇌ CO2 + UMP | cytosol | 4.1.1.23 | - | -
rxn00713: GTP:uridine 5'-phosphotransferase | GTP + Uridine → GDP + UMP | cytosol | 2.7.1.48 | - | -
rxn00715: ITP:uridine 5'-phosphotransferase | ITP + Uridine → IDP + UMP | cytosol | 2.7.1.48 | - | -
rxn01366: Uridine:orthophosphate ribosyltransferase | Phosphate + H+ + Uridine ⇌ Uracil + Ribose 1-phosphate | cytosol | 2.4.2.2, 2.4.2.3 | - | -
rxn00711: UMP:pyrophosphate phosphoribosyltransferase | Uracil + PRPP → PPi + UMP | cytosol | 2.4.2.9 | - | -
rxn01799: deoxyuridine:orthophosphate 2-deoxy-D-ribosyltransferase | Phosphate + H+ + Deoxyuridine ⇌ Uracil + deoxyribose-1-phosphate | cytosol | 2.4.2.1, 2.4.2.4, 2.4.2.23, 2.4.2.2 | - | -
rxn01370: dGTP:uridine 5'-phosphotransferase | dGTP + Uridine → UMP + dGDP | cytosol | 2.7.1.48 | - | -
rxn01679: dUTP:uridine 5'-phosphotransferase | Uridine + dUTP → UMP + dUDP | cytosol | 2.7.1.48 | - | -
rxn01517: ATP:dTMP phosphotransferase | ATP + dUMP ⇌ ADP + dUDP | cytosol | 2.7.4.4, 2.7.4.9 | - | -
rxn01510: dGTP:cytidine 5'-phosphotransferase | dGTP + Cytidine → CMP + dGDP | cytosol | 2.7.1.48 | - | -
rxn01706: dUTP:cytidine 5'-phosphotransferase | dUTP + Cytidine → CMP + dUDP | cytosol | 2.7.1.48 | - | -
rxn00364: ATP:CMP phosphotransferase | ATP + CMP ⇌ ADP + CDP | cytosol | 2.7.4.14 | - | -
rxn00410: UTP:ammonia ligase(ADP-forming) | ATP + NH3 + UTP ⇌ ADP + Phosphate + CTP + 2 H+ | cytosol | 6.3.4.2 | - | -
rxn00412: UTP:ammonia ligase(ADP-forming) | H2O + ATP + L-Glutamine + UTP → ADP + Phosphate + L-Glutamate + CTP + 2 H+ | cytosol | 6.3.4.2 | - | -
rxn00414: Carbon-dioxide:L-glutamine amido-ligase (ADP-forming, | H2O + 2 ATP + L-Glutamine + H2CO3 → 2 ADP + Phosphate + L-Glutamate + H+ + Carbamoylphosphate | cytosol | 6.3.5.5 | - | -
rxn01018: Carbamoyl-phosphate:L-aspartate carbamoyltransferase | L-Aspartate + Carbamoylphosphate → Phosphate + 2 H+ + N-Carbamoyl-L-aspartate | cytosol | 2.1.3.2 | - | -
rxn01465: (S)-Dihydroorotate amidohydrolase | H2O + S-Dihydroorotate ⇌ H+ + N-Carbamoyl-L-aspartate | cytosol | 3.5.2.3 | - | -
rxn01361: (S)-Dihydroorotate:(acceptor) oxidoreductase | NADH + H+ + Orotate → NAD + S-Dihydroorotate | cytosol | 1.3.1.14, 1.3.99.11, 1.3.3.2 | - | -
rxn01362: Orotidine-5'-phosphate:pyrophosphate phosphoribosyltransferase | PRPP + Orotate → PPi + Orotidylic acid | cytosol | 2.4.2.10 | - | -
rxn01513: ATP:dTMP phosphotransferase | ATP + dTMP ⇌ ADP + dTDP | cytosol | 2.7.4.12, 2.7.4.9 | - | -
rxn01800: Deoxycytidine aminohydrolase | H2O + H+ + Deoxycytidine → NH3 + Deoxyuridine | cytosol | 3.5.4.14, 3.5.4.5 | - | -
rxn01518: ATP:deoxyuridine 5'-phosphotransferase | ATP + Deoxyuridine → ADP + dUMP | cytosol | 2.7.1.21 | - | -
rxn01521: 5'-nucleotidase (dUMP) | H2O + dUMP → Phosphate + H+ + Deoxyuridine | cytosol | 3.1.3.5, 3.1.3.5 | - | -
rxn05236: Ribonucleotide reductase: UTP | UTP + trdrd → H2O + dUTP + trdox | cytosol | 1.17.4.2 | - | -
rxn01519: dUTP nucleotidohydrolase | H2O + dUTP → PPi + dUMP | cytosol | 3.6.1.19, 3.6.1.23 | - | -
rxn05289: TRDR | NADP + trdrd → NADPH + H+ + trdox | cytosol | 1.6.4.5, 1.8.1.9 | - | -
rxn06075: 2'-Deoxyuridine 5'-diphosphate:oxidized-thioredoxin | UDP + trdrd → H2O + dUDP + trdox | cytosol | 1.17.4.1 | - | -